Lipid metabolism > glycerolipid biosynthesis > phosphatidate > lyso-glycerophospholipid acyltransferase
Solanum lycopersicum, MapMan bin assignment (PLAZA 5.0)

Identifier: 5.2.1.5
Parent bin: Lipid metabolism > glycerolipid biosynthesis > phosphatidate

Genes assigned to this bin (1):
- LOC101267193 (N-acylphosphatidylethanolamine synthase)
